MapMan bin: Chromatin organisation > post-translational histone modification > histone lysine methylation > class-I histone methyltransferase activities > PRC2 histone methylation complex
Species: Oryza brachyantha
Database: MapMan bin assignment (PLAZA 5.0)
Identifier: 12.3.3.2.1
Parent bin: Chromatin organisation > post-translational histone modification > histone lysine methylation > class-I histone methyltransferase activities
Child terms with annotated genes: Chromatin organisation > post-translational histone modification > histone lysine methylation > class-I histone methyltransferase activities > PRC2 histone methylation complex > VRN/FIS/EMF core subcomplexes (7); Chromatin organisation > post-translational histone modification > histone lysine methylation > class-I histone methyltransferase activities > PRC2 histone methylation complex > associated protein factors (15)

Chromatin organisation > post-translational histone modification > histone lysine methylation > class-I histone methyltransferase activities > PRC2 histone methylation complex > VRN/FIS/EMF core subcomplexes (7):
LOC102702548, LOC102706390, LOC102706593, LOC102708917, LOC102714358, LOC102717890, OB08G12480

Chromatin organisation > post-translational histone modification > histone lysine methylation > class-I histone methyltransferase activities > PRC2 histone methylation complex > associated protein factors (15):
LOC102700105, LOC102704028, LOC102704308, LOC102706083, LOC102706186, LOC102711758, LOC102715111, LOC102719034, OB01G15140, OB01G26630, OB01G29180, OB01G30760, OB02G13440, OB06G21040, OB07G13660
